Cell Envelope Biosynthesis in Devosia soli GH2 10
Subsystem of EMBL GEMs Devosia soli GH2 10, a genome-scale metabolic model of Devosia soli GH2 10. It holds 90 reactions and 34 genes.
The model file names no subsystems; reactions are grouped by the subsystem or pathway that their identifiers have in BiGG, VMH, KEGG or MetaCyc, so a group may be only a fragment of its pathway.

1. 3-oxoacyl-[acyl-carrier-protein] reductase (n-C4:0), EC 1.1.1.100
   Acetoacetyl-ACP + H+ + NADPH <-> (3R)-3-Hydroxyacyl-[acyl-carrier protein] + NADP+  (cytosol)
   Genes: WP_046141503.1 or WP_046141899.1 or WP_046143169.1

2. 3-hydroxyacyl-[acyl-carrier-protein] dehydratase (n-C4:0), EC 4.2.1.58
   (3R)-3-Hydroxyacyl-[acyl-carrier protein] -> But-2-enoyl-[acyl-carrier protein] + H2O  (cytosol)
   Genes: WP_046143763.1

3. Enoyl-[acyl-carrier-protein] reductase (NADH) (n-C4:0), EC 2.3.1.-
   But-2-enoyl-[acyl-carrier protein] + H+ + NADH -> Butyryl-ACP (n-C4:0ACP) + NAD+  (cytosol)

4. 3-oxoacyl-[acyl-carrier-protein] synthase (n-C6:0), EC 2.3.1.86
   Butyryl-ACP (n-C4:0ACP) + H+ + Malonyl-[acyl-carrier protein] -> 3-Oxohexanoyl-[acyl-carrier protein] + Acyl carrier protein + CO2  (cytosol)
   Genes: WP_046141417.1 or WP_046141717.1 or WP_046143762.1

5. 3-oxoacyl-[acyl-carrier-protein] reductase (n-C6:0), EC 2.3.1.86
   3-Oxohexanoyl-[acyl-carrier protein] + H+ + NADPH <-> (R)-3-Hydroxyhexanoyl-[acyl-carrier protein] + NADP+  (cytosol)
   Genes: WP_046141503.1 or WP_046141899.1 or WP_046143169.1

6. 3-hydroxyacyl-[acyl-carrier-protein] dehydratase (n-C6:0), EC 4.2.1.59
   (R)-3-Hydroxyhexanoyl-[acyl-carrier protein] -> H2O + Trans-Hex-2-enoyl-[acyl-carrier protein]  (cytosol)
   Genes: WP_046143763.1

7. Enoyl-[acyl-carrier-protein] reductase (NADPH) (n-C6:0), EC 2.3.1.86
   H+ + NADPH + Trans-Hex-2-enoyl-[acyl-carrier protein] -> Hexanoyl-ACP (n-C6:0ACP) + NADP+  (cytosol)

8. 3-oxoacyl-[acyl-carrier-protein] synthase (n-C8:0), EC 2.3.1.86
   H+ + Hexanoyl-ACP (n-C6:0ACP) + Malonyl-[acyl-carrier protein] -> 3-Oxooctanoyl-[acyl-carrier protein] + Acyl carrier protein + CO2  (cytosol)
   Genes: WP_046141417.1 or WP_046141717.1 or WP_046143762.1

9. 3-oxoacyl-[acyl-carrier-protein] reductase (n-C8:0), EC 2.3.1.86
   3-Oxooctanoyl-[acyl-carrier protein] + H+ + NADPH <-> (R)-3-Hydroxyoctanoyl-[acyl-carrier protein] + NADP+  (cytosol)
   Genes: WP_046141503.1 or WP_046141899.1 or WP_046143169.1

10. 3-hydroxyacyl-[acyl-carrier-protein] dehydratase (n-C8:0), EC 4.2.1.59
   (R)-3-Hydroxyoctanoyl-[acyl-carrier protein] -> H2O + Trans-Oct-2-enoyl-[acyl-carrier protein]  (cytosol)
   Genes: WP_046143763.1

11. Enoyl-[acyl-carrier-protein] reductase (NADPH) (n-C8:0), EC 2.3.1.86
   H+ + NADPH + Trans-Oct-2-enoyl-[acyl-carrier protein] -> NADP+ + Octanoyl-ACP (n-C8:0ACP)  (cytosol)

12. 3-oxoacyl-[acyl-carrier-protein] synthase (n-C10:0), EC 2.3.1.86
   H+ + Malonyl-[acyl-carrier protein] + Octanoyl-ACP (n-C8:0ACP) -> 3-Oxodecanoyl-[acyl-carrier protein] + Acyl carrier protein + CO2  (cytosol)
   Genes: WP_046141417.1 or WP_046141717.1 or WP_046143762.1

13. 3-oxoacyl-[acyl-carrier-protein] reductase (n-C10:0), EC 2.3.1.86
   3-Oxodecanoyl-[acyl-carrier protein] + H+ + NADPH <-> (R)-3-Hydroxydecanoyl-[acyl-carrier protein] + NADP+  (cytosol)
   Genes: WP_046141503.1 or WP_046141899.1 or WP_046143169.1

14. 3-hydroxyacyl-[acyl-carrier-protein] dehydratase (n-C10:0), EC 4.2.1.59
   (R)-3-Hydroxydecanoyl-[acyl-carrier protein] -> H2O + Trans-Dec-2-enoyl-[acyl-carrier protein]  (cytosol)
   Genes: WP_046143763.1

15. Trans-2-decenoyl-ACP isomerase
   Trans-Dec-2-enoyl-[acyl-carrier protein] <-> Cis-dec-3-enoyl-[acyl-carrier protein] (n-C10:1)  (cytosol)
   Genes: WP_046143763.1

16. 3-oxoacyl-[acyl-carrier-protein] synthase (n-C12:1), EC 2.3.1.41
   Cis-dec-3-enoyl-[acyl-carrier protein] (n-C10:1) + H+ + Malonyl-[acyl-carrier protein] -> 3-oxo-cis-dodec-5-enoyl-[acyl-carrier protein] + Acyl carrier protein + CO2  (cytosol)
   Genes: WP_046141417.1 or WP_046141717.1 or WP_046143762.1

17. 3-oxoacyl-[acyl-carrier-protein] reductase (n-C12:1), EC 1.1.1.100
   3-oxo-cis-dodec-5-enoyl-[acyl-carrier protein] + H+ + NADPH -> (R)-3-hydroxy-cis-dodec-5-enoyl-[acyl-carrier protein] + NADP+  (cytosol)
   Genes: WP_046141503.1 or WP_046141899.1 or WP_046143169.1

18. 3-hydroxyacyl-[acyl-carrier-protein] dehydratase (n-C12:1), EC 4.2.1.61
   (R)-3-hydroxy-cis-dodec-5-enoyl-[acyl-carrier protein] -> H2O + Trans-3-cis-5-dodecenoyl-[acyl-carrier protein]  (cytosol)
   Genes: WP_046143763.1

19. Enoyl-[acyl-carrier-protein] reductase (NADH) (n-C12:1), EC 1.3.1.9
   H+ + NADH + Trans-3-cis-5-dodecenoyl-[acyl-carrier protein] -> Cis-dodec-5-enoyl-[acyl-carrier protein] (n-C12:1) + NAD+  (cytosol)

20. 3-oxoacyl-[acyl-carrier-protein] synthase (n-C14:1), EC 2.3.1.41
   Cis-dodec-5-enoyl-[acyl-carrier protein] (n-C12:1) + H+ + Malonyl-[acyl-carrier protein] -> 3-oxo-cis-myristol-7-eoyl-[acyl-carrier protein] + Acyl carrier protein + CO2  (cytosol)
   Genes: WP_046141417.1 or WP_046141717.1 or WP_046143762.1

21. 3-oxoacyl-[acyl-carrier-protein] reductase (n-C14:1), EC 1.1.1.100
   3-oxo-cis-myristol-7-eoyl-[acyl-carrier protein] + H+ + NADPH -> (R)-3-hydroxy-cis-myristol-7-eoyl-[acyl-carrier protein] + NADP+  (cytosol)
   Genes: WP_046141503.1 or WP_046141899.1 or WP_046143169.1

22. 3-hydroxyacyl-[acyl-carrier-protein] dehydratase (n-C14:1), EC 4.2.1.61
   (R)-3-hydroxy-cis-myristol-7-eoyl-[acyl-carrier protein] -> H2O + Trans-3-cis-7-myristoleoyl-[acyl-carrier protein]  (cytosol)
   Genes: WP_046143763.1

23. Enoyl-[acyl-carrier-protein] reductase (NADPH) (n-C14:1), EC 1.3.1.10
   H+ + NADPH + Trans-3-cis-7-myristoleoyl-[acyl-carrier protein] -> NADP+ + Cis-tetradec-7-enoyl-[acyl-carrier protein] (n-C14:1)  (cytosol)

24. 3-oxoacyl-[acyl-carrier-protein] synthase (n-C16:1), EC 2.3.1.41
   H+ + Malonyl-[acyl-carrier protein] + Cis-tetradec-7-enoyl-[acyl-carrier protein] (n-C14:1) -> 3-oxo-cis-palm-9-eoyl-[acyl-carrier protein] + Acyl carrier protein + CO2  (cytosol)
   Genes: WP_046141417.1 or WP_046141717.1 or WP_046143762.1

25. 3-oxoacyl-[acyl-carrier-protein] reductase (n-C16:1), EC 1.1.1.100
   3-oxo-cis-palm-9-eoyl-[acyl-carrier protein] + H+ + NADPH -> (R)-3-hydroxy-cis-palm-9-eoyl-[acyl-carrier protein] + NADP+  (cytosol)
   Genes: WP_046141503.1 or WP_046141899.1 or WP_046143169.1

26. 3-hydroxyacyl-[acyl-carrier-protein] dehydratase (n-C16:1), EC 4.2.1.61
   (R)-3-hydroxy-cis-palm-9-eoyl-[acyl-carrier protein] -> H2O + Trans-3-cis-9-palmitoleoyl-[acyl-carrier protein]  (cytosol)
   Genes: WP_046143763.1

27. Enoyl-[acyl-carrier-protein] reductase (NADPH) (n-C16:1), EC 1.3.1.10
   H+ + NADPH + Trans-3-cis-9-palmitoleoyl-[acyl-carrier protein] -> Cis-hexadec-9-enoyl-[acyl-carrier protein] (n-C16:1) + NADP+  (cytosol)

28. 3-oxoacyl-[acyl-carrier-protein] synthase (n-C18:1), EC 2.3.1.179
   H+ + Cis-hexadec-9-enoyl-[acyl-carrier protein] (n-C16:1) + Malonyl-[acyl-carrier protein] -> 3-oxo-cis-vacc-11-enoyl-[acyl-carrier protein] + Acyl carrier protein + CO2  (cytosol)
   Genes: WP_046141417.1 or WP_046141717.1 or WP_046143762.1

29. 3-oxoacyl-[acyl-carrier-protein] reductase (n-C18:1), EC 1.1.1.100
   3-oxo-cis-vacc-11-enoyl-[acyl-carrier protein] + H+ + NADPH -> (R)-3-hydroxy-cis-vacc-11-enoyl-[acyl-carrier protein] + NADP+  (cytosol)
   Genes: WP_046141503.1 or WP_046141899.1 or WP_046143169.1

30. 3-hydroxyacyl-[acyl-carrier-protein] dehydratase (n-C18:1), EC 4.2.1.61
   (R)-3-hydroxy-cis-vacc-11-enoyl-[acyl-carrier protein] -> H2O + Trans-3-cis-11-vacceoyl-[acyl-carrier protein]  (cytosol)
   Genes: WP_046143763.1

31. Enoyl-[acyl-carrier-protein] reductase (NADPH) (n-C18:1), EC 1.3.1.10
   H+ + NADPH + Trans-3-cis-11-vacceoyl-[acyl-carrier protein] -> NADP+ + Cis-octadec-11-enoyl-[acyl-carrier protein] (n-C18:1)  (cytosol)

32. Acyl-[acyl-carrier-protein] synthetase (n-C14:0), EC 6.2.1.20
   Acyl carrier protein + ATP + Tetradecanoate (n-C14:0) -> AMP + Myristoyl-ACP (n-C14:0ACP) + Diphosphate  (cytosol)
   Genes: WP_083982422.1

33. 3-oxoacyl-[acyl-carrier-protein] synthase (n-C16:0), EC 2.3.1.86
   H+ + Malonyl-[acyl-carrier protein] + Myristoyl-ACP (n-C14:0ACP) -> 3-Oxohexadecanoyl-[acyl-carrier protein] + Acyl carrier protein + CO2  (cytosol)
   Genes: WP_046141417.1 or WP_046141717.1 or WP_046143762.1

34. 3-oxoacyl-[acyl-carrier-protein] reductase (n-C16:0), EC 2.3.1.86
   3-Oxohexadecanoyl-[acyl-carrier protein] + H+ + NADPH <-> R-3-hydroxypalmitoyl-[acyl-carrier protein] + NADP+  (cytosol)
   Genes: WP_046141503.1 or WP_046141899.1 or WP_046143169.1

35. 3-hydroxyacyl-[acyl-carrier-protein] dehydratase (n-C16:0), EC 4.2.1.59
   R-3-hydroxypalmitoyl-[acyl-carrier protein] -> H2O + Trans-Hexadec-2-enoyl-[acyl-carrier protein]  (cytosol)
   Genes: WP_046143763.1

36. Enoyl-[acyl-carrier-protein] reductase (NADPH) (n-C16:0), EC 1.3.1.10
   H+ + NADPH + Trans-Hexadec-2-enoyl-[acyl-carrier protein] -> NADP+ + Palmitoyl-ACP (n-C16:0ACP)  (cytosol)

37. 3-oxoacyl-[acyl-carrier-protein] synthase (n-C18:0), EC 2.3.1.41
   H+ + Malonyl-[acyl-carrier protein] + Palmitoyl-ACP (n-C16:0ACP) -> 3-Oxooctadecanoyl-[acyl-carrier protein] + Acyl carrier protein + CO2  (cytosol)
   Genes: WP_046141417.1 or WP_046141717.1 or WP_046143762.1

38. 3-oxoacyl-[acyl-carrier-protein] reductase (n-C18:0), EC 1.1.1.100
   3-Oxooctadecanoyl-[acyl-carrier protein] + H+ + NADPH <-> (R)-3-Hydroxyoctadecanoyl-[acyl-carrier protein] + NADP+  (cytosol)
   Genes: WP_046141503.1 or WP_046141899.1 or WP_046143169.1

39. 3-hydroxyacyl-[acyl-carrier-protein] dehydratase (n-C18:0), EC 4.2.1.61
   (R)-3-Hydroxyoctadecanoyl-[acyl-carrier protein] -> H2O + Trans-octadec-2-enoyl-[acyl-carrier protein]  (cytosol)
   Genes: WP_046143763.1

40. Enoyl-[acyl-carrier-protein] reductase (NADPH) (n-C18:0), EC 1.3.1.10
   H+ + NADPH + Trans-octadec-2-enoyl-[acyl-carrier protein] -> NADP+ + Octadecanoyl-ACP (n-C18:0ACP)  (cytosol)

41. Acyl-[acyl-carrier-protein] synthetase  (n-C14:1), EC 6.2.1.20
   Acyl carrier protein + ATP + Tetradecenoate (n-C14:1) -> AMP + Diphosphate + Cis-tetradec-7-enoyl-[acyl-carrier protein] (n-C14:1)  (cytosol)
   Genes: WP_083982422.1

42. Acyl-[acyl-carrier-protein] synthetase  (n-C16:0), EC 6.2.1.20
   Acyl carrier protein + ATP + Hexadecanoate (n-C16:0) -> AMP + Palmitoyl-ACP (n-C16:0ACP) + Diphosphate  (cytosol)
   Genes: WP_083982422.1

43. Acyl-[acyl-carrier-protein] synthetase  (n-C16:1)
   Acyl carrier protein + ATP + Hexadecenoate (n-C16:1) -> AMP + Cis-hexadec-9-enoyl-[acyl-carrier protein] (n-C16:1) + Diphosphate  (cytosol)
   Genes: WP_083982422.1

44. Acyl-[acyl-carrier-protein] synthetase  (n-C18:1)
   Acyl carrier protein + ATP + Octadecenoate (n-C18:1) -> AMP + Cis-octadec-11-enoyl-[acyl-carrier protein] (n-C18:1) + Diphosphate  (cytosol)
   Genes: WP_083982422.1

45. Acyl-[acyl-carrier-protein] synthetase  (n-C18:0), EC 6.2.1.20
   Acyl carrier protein + ATP + Octadecanoate (n-C18:0) -> AMP + Octadecanoyl-ACP (n-C18:0ACP) + Diphosphate  (cytosol)
   Genes: WP_083982422.1

46. Acyl-[acyl-carrier-protein] synthetase  (n-C12:0), EC 6.2.1.
   Acyl carrier protein + ATP + Dodecanoate (n-C12:0) -> AMP + Dodecanoyl-ACP (n-C12:0ACP) + Diphosphate  (cytosol)
   Genes: WP_083982422.1

47. 3-oxoacyl-[acyl-carrier-protein] synthase (n-C14:0), EC 2.3.1.86
   Dodecanoyl-ACP (n-C12:0ACP) + H+ + Malonyl-[acyl-carrier protein] -> 3-Oxotetradecanoyl-[acyl-carrier protein] + Acyl carrier protein + CO2  (cytosol)
   Genes: WP_046141417.1 or WP_046141717.1 or WP_046143762.1

48. 3-oxoacyl-[acyl-carrier-protein] reductase (n-C14:0), EC 2.3.1.86
   3-Oxotetradecanoyl-[acyl-carrier protein] + H+ + NADPH <-> (R)-3-Hydroxytetradecanoyl-[acyl-carrier protein] + NADP+  (cytosol)
   Genes: WP_046141503.1 or WP_046141899.1 or WP_046143169.1

49. 3-hydroxyacyl-[acyl-carrier-protein] dehydratase (n-C14:0), EC 4.2.1.59
   (R)-3-Hydroxytetradecanoyl-[acyl-carrier protein] -> H2O + Trans-Tetradec-2-enoyl-[acyl-carrier protein]  (cytosol)
   Genes: WP_046143763.1

50. Enoyl-[acyl-carrier-protein] reductase (NADPH) (n-C14:0), EC 2.3.1.86
   H+ + NADPH + Trans-Tetradec-2-enoyl-[acyl-carrier protein] -> Myristoyl-ACP (n-C14:0ACP) + NADP+  (cytosol)

51. Acyl-[acyl-carrier-protein] synthetase  (n-C10:0), EC 6.2.1.20
   Acyl carrier protein + ATP + Decanoate (n-C10:0) -> AMP + Decanoyl-ACP (n-C10:0ACP) + Diphosphate  (cytosol)
   Genes: WP_083982422.1

52. 3-oxoacyl-[acyl-carrier-protein] synthase (n-C12:0), EC 2.3.1.86
   Decanoyl-ACP (n-C10:0ACP) + H+ + Malonyl-[acyl-carrier protein] -> 3-Oxododecanoyl-[acyl-carrier protein] + Acyl carrier protein + CO2  (cytosol)
   Genes: WP_046141417.1 or WP_046141717.1 or WP_046143762.1

53. 3-oxoacyl-[acyl-carrier-protein] reductase (n-C12:0), EC 2.3.1.86
   3-Oxododecanoyl-[acyl-carrier protein] + H+ + NADPH <-> (R)-3-Hydroxydodecanoyl-[acyl-carrier protein] + NADP+  (cytosol)
   Genes: WP_046141503.1 or WP_046141899.1 or WP_046143169.1

54. 3-hydroxyacyl-[acyl-carrier-protein] dehydratase (n-C12:0), EC 4.2.1.59
   (R)-3-Hydroxydodecanoyl-[acyl-carrier protein] -> H2O + Trans-Dodec-2-enoyl-[acyl-carrier protein]  (cytosol)
   Genes: WP_046143763.1

55. Enoyl-[acyl-carrier-protein] reductase (NADH) (n-C12:0), EC 2.3.1.-
   H+ + NADH + Trans-Dodec-2-enoyl-[acyl-carrier protein] -> Dodecanoyl-ACP (n-C12:0ACP) + NAD+  (cytosol)

56. Acyl-[acyl-carrier-protein] synthetase  (n-C8:0), EC 6.2.1.
   Acyl carrier protein + ATP + Octanoate (n-C8:0) -> AMP + Octanoyl-ACP (n-C8:0ACP) + Diphosphate  (cytosol)
   Genes: WP_083982422.1

57. Fatty-acyl-ACP hydrolase, EC 3.1.2.21
   H2O + Octanoyl-ACP (n-C8:0ACP) -> Acyl carrier protein + H+ + Octanoate (n-C8:0)  (cytosol)

58. D-alanine-D-alanine ligase (reversible), EC 6.3.2.4
   2 D-Alanine + ATP <-> ADP + D-Alanyl-D-alanine + H+ + Phosphate  (cytosol)
   Genes: WP_046142051.1

59. UDP-N-acetylmuramoyl-L-alanyl-D-glutamyl-meso-2,6-diaminopimeloyl-D-alanyl-D-alanine synthetase, EC 6.3.2.10
   D-Alanyl-D-alanine + ATP + UDP-N-acetylmuramoyl-L-alanyl-D-gamma-glutamyl-meso-2,6-diaminopimelate -> ADP + H+ + Phosphate + UDP-N-acetylmuramoyl-L-alanyl-D-glutamyl-meso-2,6-diaminopimeloyl-D-alanyl-D-alanine  (cytosol)
   Genes: WP_046142055.1

60. Phospho-N-acetylmuramoyl-pentapeptide-transferase (meso-2,6-diaminopimelate), EC 2.7.8.13
   Undecaprenyl phosphate + UDP-N-acetylmuramoyl-L-alanyl-D-glutamyl-meso-2,6-diaminopimeloyl-D-alanyl-D-alanine -> Undecaprenyl-diphospho-N-acetylmuramoyl-L-alanyl-D-glutamyl-meso-2,6-diaminopimeloyl-D-alanyl-D-alanine + UMP  (cytosol)
   Genes: WP_046142054.1

61. UDP-N-acetylglucosamine-N-acetylmuramyl-(pentapeptide)pyrophosphoryl-undecaprenol N-acetylglucosamine transferase, EC 2.4.1.227
   UDP-N-acetyl-D-glucosamine + Undecaprenyl-diphospho-N-acetylmuramoyl-L-alanyl-D-glutamyl-meso-2,6-diaminopimeloyl-D-alanyl-D-alanine -> H+ + Undecaprenyl-diphospho-N-acetylmuramoyl-(N-acetylglucosamine)-L-ala-D-glu-meso-2,6-diaminopimeloyl-D-ala-D-ala + UDP  (cytosol)
   Genes: WP_046142053.1

62. Ethanolamine ammonia-lyase, EC 4.3.1.7
   Ethanolamine -> Acetaldehyde + Ammonium  (cytosol)

63. Fatty-acid-CoA thioesterase (decanoate), EC 3.1.2.2
   Decanoyl-CoA (n-C10:0CoA) + H2O -> CoA + Decanoate (n-C10:0) + H+  (cytosol)

64. Fatty-acid-CoA thioesterase (tetradecanoate), EC 3.1.2.2
   H2O + Tetradecanoyl-CoA (n-C14:0CoA) -> CoA + H+ + Tetradecanoate (n-C14:0)  (cytosol)
   Genes: WP_046142177.1

65. Fatty-acid-CoA thioesterase (hexadecanoate), EC 3.1.2.22
   H2O + Palmitoyl-CoA (n-C16:0CoA) -> CoA + H+ + Hexadecanoate (n-C16:0)  (cytosol)
   Genes: WP_046142177.1

66. Fatty-acid-CoA ligase (tetradecenoate transport via vectoral Co-A coupling)
   ATP [cytosol] + CoA [cytosol] + H+ [periplasm] + Tetradecenoate (n-C14:1) [periplasm] -> AMP [cytosol] + H+ [cytosol] + Diphosphate [cytosol] + Tetradecenoyl-CoA (n-C14:1CoA) [cytosol]

67. Fatty-acid-CoA thioesterase (tetradecenoate)
   H2O + Tetradecenoyl-CoA (n-C14:1CoA) -> CoA + H+ + Tetradecenoate (n-C14:1)  (cytosol)

68. Fatty-acid-CoA ligase (hexadecenoate transport via vectoral Co-A coupling)
   ATP [cytosol] + CoA [cytosol] + H+ [periplasm] + Hexadecenoate (n-C16:1) [periplasm] -> AMP [cytosol] + H+ [cytosol] + Hexadecenoyl-CoA (n-C16:1CoA) [cytosol] + Diphosphate [cytosol]

69. Fatty-acid-CoA thioesterase (hexadecenoate)
   H2O + Hexadecenoyl-CoA (n-C16:1CoA) -> CoA + H+ + Hexadecenoate (n-C16:1)  (cytosol)
   Genes: WP_046142177.1

70. Fatty-acid-CoA ligase (octadecanoate transport via vectoral Co-A coupling)
   ATP [cytosol] + CoA [cytosol] + H+ [periplasm] + Octadecanoate (n-C18:0) [periplasm] -> AMP [cytosol] + H+ [cytosol] + Diphosphate [cytosol] + Stearoyl-CoA (n-C18:0CoA) [cytosol]

71. Glucosamine-1-phosphate N-acetyltransferase, EC 2.3.1.157
   Acetyl-CoA + D-Glucosamine 1-phosphate -> N-Acetyl-D-glucosamine 1-phosphate + CoA + H+  (cytosol)
   Genes: WP_046141811.1

72. UDP-N-acetylglucosamine diphosphorylase, EC 2.7.7.23
   N-Acetyl-D-glucosamine 1-phosphate + H+ + UTP -> Diphosphate + UDP-N-acetyl-D-glucosamine  (cytosol)
   Genes: WP_046141811.1

73. UDP-N-acetylglucosamine 1-carboxyvinyltransferase, EC 2.5.1.7
   Phosphoenolpyruvate + UDP-N-acetyl-D-glucosamine -> Phosphate + UDP-N-acetyl-3-O-(1-carboxyvinyl)-D-glucosamine  (cytosol)
   Genes: WP_046144474.1

74. UDP-N-acetylenolpyruvoylglucosamine reductase, EC 1.3.1.98
   H+ + NADPH + UDP-N-acetyl-3-O-(1-carboxyvinyl)-D-glucosamine -> NADP+ + UDP-N-acetylmuramate  (cytosol)
   Genes: WP_046144830.1

75. UDP-N-acetylmuramoyl-L-alanine synthetase, EC 6.3.2.8
   L-Alanine + ATP + UDP-N-acetylmuramate -> ADP + H+ + Phosphate + UDP-N-acetylmuramoyl-L-alanine  (cytosol)
   Genes: WP_046142052.1

76. UDP-N-acetylmuramoyl-L-alanyl-D-glutamate synthetase, EC 6.3.2.9
   ATP + D-Glutamate + UDP-N-acetylmuramoyl-L-alanine -> ADP + H+ + Phosphate + UDP-N-acetylmuramoyl-L-alanyl-D-glutamate  (cytosol)
   Genes: WP_052951560.1

77. UDP-N-acetylmuramoyl-L-alanyl-D-glutamyl-meso-2,6-diaminopimelate synthetase, EC 6.3.2.13
   Meso-2,6-Diaminoheptanedioate + ATP + UDP-N-acetylmuramoyl-L-alanyl-D-glutamate -> ADP + H+ + Phosphate + UDP-N-acetylmuramoyl-L-alanyl-D-gamma-glutamyl-meso-2,6-diaminopimelate  (cytosol)
   Genes: WP_083982475.1

78. UTP-glucose-1-phosphate uridylyltransferase (irreversible), EC 2.7.7.9
   D-Glucose 1-phosphate + H+ + UTP -> Diphosphate + UDPglucose  (cytosol)
   Genes: WP_046144149.1 or WP_046144890.1

79. UDPglucose 6-dehydrogenase, EC 1.1.1.22
   H2O + 2 NAD+ + UDPglucose -> 3 H+ + 2 NADH + UDP-D-glucuronate  (cytosol)
   Genes: WP_046142670.1

80. Glutamine-fructose-6-phosphate transaminase, EC 2.6.1.16
   D-Fructose 6-phosphate + L-Glutamine -> D-Glucosamine 6-phosphate + L-Glutamate  (cytosol)
   Genes: WP_046141446.1 or WP_046141810.1

81. Phosphoglucosamine mutase, EC 5.4.2.10
   D-Glucosamine 1-phosphate <-> D-Glucosamine 6-phosphate  (cytosol)
   Genes: WP_046141883.1 or WP_046144832.1

82. Murein D,D-carboxypeptidase (murein5px4p) (periplasm), EC 3.4.16.4
   H2O + Two disacharide linked murein units, pentapeptide crosslinked tetrapeptide (A2pm->D-ala) (middle of chain) -> D-Alanine + Two disacharide linked murein units, tetrapeptide corsslinked tetrapeptide (A2pm->D-ala) (middle of chain)  (extracellular space)
   Genes: WP_052951700.1

83. Murein D,D-carboxypeptidase (murein5px4px4p) (periplasm), EC 3.4.16.4
   H2O + Three disacharide linked murein units (pentapeptide crosslinked tetrapeptide (A2pm->D-ala) tetrapeptide corsslinked tetrapeptide (A2pm->D-ala)) (middle of chain) -> D-Alanine + Three disacharide linked murein units (tetrapeptide crosslinked tetrapeptide (A2pm->D-ala) & tetrapeptide corsslinked tetrapeptide (A2pm->D-ala)) (middle of chain)  (extracellular space)
   Genes: WP_052951700.1

84. Murein D,D-carboxypeptidase (murein5p5p) (periplasm), EC 3.4.16.4
   H2O + Two linked disacharide pentapeptide murein units (uncrosslinked, middle of chain) -> D-Alanine + Two linked disacharide pentapeptide and tetrapeptide murein units (uncrosslinked, middle of chain)  (extracellular space)
   Genes: WP_052951700.1

85. Murein D,D-carboxypeptidase (murein5p4p) (periplasm), EC 3.4.16.4
   H2O + Two linked disacharide pentapeptide and tetrapeptide murein units (uncrosslinked, middle of chain) -> D-Alanine + Two linked disacharide tetrapeptide murein units (uncrosslinked, middle of chain)  (extracellular space)
   Genes: WP_052951700.1

86. Murein D,D-carboxypeptidase (murein5p3p) (periplasm), EC 3.4.16.4
   H2O + Two linked disacharide pentapeptide and tripeptide murein units (uncrosslinked, middle of chain) -> D-Alanine + Two linked disacharide tetrapeptide and tripeptide murein units (uncrosslinked, middle of chain)  (extracellular space)
   Genes: WP_052951700.1

87. Myo-inositol 1-phosphatase, EC 3.1.3.25
   H2O + 1D-myo-Inositol 1-phosphate -> Myo-Inositol + Phosphate  (cytosol)
   Genes: WP_046144034.1 or WP_046144374.1 or WP_046144859.1

88. Undecaprenyl-diphosphatase
   H2O + Undecaprenyl diphosphate -> H+ + Phosphate + Undecaprenyl phosphate  (cytosol)
   Genes: WP_046142771.1

89. GDP-mannose phyrophosphatase, EC 3.6.1.21
   GDP-D-mannose + H2O -> GMP + 2 H+ + D-Mannose 1-phosphate  (cytosol)
   Genes: WP_046142995.1

90. Mannose-1-phosphate guanylyltransferase (GDP), EC 2.7.7.22
   GDP + H+ + D-Mannose 1-phosphate -> GDP-D-mannose + Phosphate  (cytosol)
   Genes: WP_046142811.1 or WP_046144134.1